One subsystem of EMBL GEMs Wenzhouxiangella marina KCTC 42284, a genome-scale metabolic model of Wenzhouxiangella marina KCTC 42284: 54 reactions and 27 genes.
The model file names no subsystems; reactions are grouped by the subsystem or pathway that their identifiers have in BiGG, VMH, KEGG or MetaCyc, so a group may be only a fragment of its pathway.

reaction | equation | compartment | EC | gene rule | PMID
Acyl-CoA dehydrogenase (butanoyl-CoA) | Butanoyl-CoA + Flavin adenine dinucleotide oxidized ⇌ Crotonoyl-CoA + Flavin adenine dinucleotide reduced | cytosol | 1.3.99.3 | WP_049725363.1 or WP_049725699.1 or WP_049726420.1 or WP_049726759.1 or WP_049727046.1 | -
3-hydroxyacyl-CoA dehydratase (3-hydroxybutanoyl-CoA) | (S)-3-Hydroxybutanoyl-CoA ⇌ Crotonoyl-CoA + H2O | cytosol | 4.2.1.55 | WP_049725536.1 or WP_049725945.1 or WP_049726925.1 | -
Acyl-CoA dehydrogenase (hexanoyl-CoA) | Flavin adenine dinucleotide oxidized + Hexanoyl-CoA (n-C6:0CoA) ⇌ Flavin adenine dinucleotide reduced + Trans-Hex-2-enoyl-CoA | cytosol | 1.3.99.3 | WP_049725363.1 or WP_049725699.1 or WP_049726420.1 or WP_049726759.1 or WP_049727046.1 | -
3-hydroxyacyl-CoA dehydratase (3-hydroxyhexanoyl-CoA) | (S)-3-Hydroxyhexanoyl-CoA ⇌ H2O + Trans-Hex-2-enoyl-CoA | cytosol | 4.2.1.74 | WP_049725536.1 or WP_049725945.1 or WP_049726925.1 | -
Acyl-CoA dehydrogenase (octanoyl-CoA) | Flavin adenine dinucleotide oxidized + Octanoyl-CoA (n-C8:0CoA) ⇌ Flavin adenine dinucleotide reduced + Trans-Oct-2-enoyl-CoA | cytosol | 1.3.99.3 | WP_049725363.1 or WP_049725699.1 or WP_049726420.1 or WP_049726759.1 or WP_049727046.1 | -
3-hydroxyacyl-CoA dehydratase (3-hydroxyoctanoyl-CoA) | (S)-3-Hydroxyoctanoyl-CoA ⇌ H2O + Trans-Oct-2-enoyl-CoA | cytosol | 4.2.1.74 | WP_049725536.1 or WP_049725945.1 or WP_049726925.1 | -
Acyl-CoA dehydrogenase (dodecanoyl-CoA) | Dodecanoyl-CoA (n-C12:0CoA) + Flavin adenine dinucleotide oxidized → Trans-Dodec-2-enoyl-CoA + Flavin adenine dinucleotide reduced | cytosol | 1.3.99.3 | WP_049725363.1 or WP_049725699.1 or WP_049726420.1 or WP_049726759.1 or WP_049727046.1 | -
3-hydroxyacyl-CoA dehydratase (3-hydroxydodecanoyl-CoA) | (S)-3-Hydroxydodecanoyl-CoA ⇌ Trans-Dodec-2-enoyl-CoA + H2O | cytosol | 4.2.1.74 | WP_049725536.1 or WP_049725945.1 or WP_049726925.1 | -
Acyl-CoA dehydrogenase (tetradecanoyl-CoA) | Flavin adenine dinucleotide oxidized + Tetradecanoyl-CoA (n-C14:0CoA) ⇌ Flavin adenine dinucleotide reduced + Trans-Tetradec-2-enoyl-CoA | cytosol | 1.3.99.3 | WP_049725363.1 or WP_049725699.1 or WP_049726420.1 or WP_049726759.1 or WP_049727046.1 | -
3-cis-2-trans-enoyl-CoA isomerase | Tetradecenoyl-CoA (n-C14:1CoA) ⇌ Trans-Tetradec-2-enoyl-CoA | cytosol | 5.3.3.8 | WP_049724436.1 or WP_049725536.1 or WP_049725945.1 or WP_049726925.1 | -
3-hydroxyacyl-CoA dehydratase (3-hydroxytetradecanoyl-CoA) | (S)-3-Hydroxytetradecanoyl-CoA ⇌ H2O + Trans-Tetradec-2-enoyl-CoA | cytosol | 4.2.1.74 | WP_049725536.1 or WP_049725945.1 or WP_049726925.1 | -
Acyl-CoA dehydrogenase (octadecanoyl-CoA) | Flavin adenine dinucleotide oxidized + Stearoyl-CoA (n-C18:0CoA) ⇌ Flavin adenine dinucleotide reduced + Trans-Octadec-2-enoyl-CoA | cytosol | - | WP_049725363.1 or WP_049725699.1 or WP_049726420.1 or WP_049726759.1 or WP_049727046.1 | -
3-cis-2-trans-enoyl-CoA isomerase | Octadecenoyl-CoA (n-C18:1CoA) ⇌ Trans-Octadec-2-enoyl-CoA | cytosol | 5.3.3.8 | WP_049724436.1 or WP_049725536.1 or WP_049725945.1 or WP_049726925.1 | -
3-hydroxyacyl-CoA dehydratase (3-hydroxyoctadecanoyl-CoA) | (S)-3-Hydroxyoctadecanoyl-CoA ⇌ H2O + Trans-Octadec-2-enoyl-CoA | cytosol | 4.2.1.134 | WP_049725536.1 or WP_049725945.1 or WP_049726925.1 | -
3-cis-2-trans-enoyl-CoA isomerase | Hexadecenoyl-CoA (n-C16:1CoA) ⇌ Trans-Hexadec-2-enoyl-CoA | cytosol | 5.3.3.8 | WP_049724436.1 or WP_049725536.1 or WP_049725945.1 or WP_049726925.1 | -
Acyl-CoA dehydrogenase (hexadecanoyl-CoA) | Flavin adenine dinucleotide oxidized + Palmitoyl-CoA (n-C16:0CoA) ⇌ Flavin adenine dinucleotide reduced + Trans-Hexadec-2-enoyl-CoA | cytosol | 1.3.99.3 | WP_049725363.1 or WP_049725699.1 or WP_049726420.1 or WP_049726759.1 or WP_049727046.1 | -
3-hydroxyacyl-CoA dehydratase (3-hydroxyhexadecanoyl-CoA) | (S)-3-Hydroxyhexadecanoyl-CoA ⇌ H2O + Trans-Hexadec-2-enoyl-CoA | cytosol | 4.2.1.74 | WP_049725536.1 or WP_049725945.1 or WP_049726925.1 | -
Acetyl-CoA C-acetyltransferase | 2 Acetyl-CoA ⇌ Acetoacetyl-CoA + Coenzyme A | cytosol | 2.3.1.9 | WP_049725535.1 or WP_049725856.1 | -
3-hydroxyacyl-CoA dehydrogenase (acetoacetyl-CoA) | Acetoacetyl-CoA + H+ + Nicotinamide adenine dinucleotide - reduced ⇌ (S)-3-Hydroxybutanoyl-CoA + Nicotinamide adenine dinucleotide | cytosol | 1.1.1.35 | WP_049725536.1 | -
3-hydroxyacyl-CoA dehydrogenase (acetoacetyl-CoA) | (S)-3-Hydroxybutanoyl-CoA + Nicotinamide adenine dinucleotide → Acetoacetyl-CoA + H+ + Nicotinamide adenine dinucleotide - reduced | cytosol | 1.1.1.35 | WP_049724436.1 or WP_049725536.1 or WP_049726124.1 | -
3-ketoacyl-CoA thiolase | Acetoacetyl-CoA + Coenzyme A → 2 Acetyl-CoA | cytosol | 2.3.1.9 | WP_049725535.1 or WP_049726121.1 | -
Acetyl-CoA C-acyltransferase (butanoyl-CoA) (r) | Acetyl-CoA + Butanoyl-CoA ⇌ 3-Oxohexanoyl-CoA + Coenzyme A | cytosol | 2.3.1.9 | WP_049725535.1 or WP_049725856.1 | -
3-hydroxyacyl-CoA dehydrogenase (3-oxohexanoyl-CoA) | 3-Oxohexanoyl-CoA + H+ + Nicotinamide adenine dinucleotide - reduced ⇌ (S)-3-Hydroxyhexanoyl-CoA + Nicotinamide adenine dinucleotide | cytosol | 1.1.1.35 | WP_049725536.1 or WP_049725855.1 | -
3-hydroxyacyl-CoA dehydrogenase (3-oxohexanoyl-CoA) | (S)-3-Hydroxyhexanoyl-CoA + Nicotinamide adenine dinucleotide → 3-Oxohexanoyl-CoA + H+ + Nicotinamide adenine dinucleotide - reduced | cytosol | 1.1.1.35 | WP_049724436.1 or WP_049725536.1 or WP_049726124.1 | -
Acetyl-CoA C-acyltransferase (hexanoyl-CoA) (r) | Acetyl-CoA + Hexanoyl-CoA (n-C6:0CoA) ⇌ 3-Oxooctanoyl-CoA + Coenzyme A | cytosol | 2.3.1.9 | WP_049725535.1 or WP_049725856.1 | -
3-hydroxyacyl-CoA dehydrogenase (3-oxooctanoyl-CoA) | 3-Oxooctanoyl-CoA + H+ + Nicotinamide adenine dinucleotide - reduced ⇌ (S)-3-Hydroxyoctanoyl-CoA + Nicotinamide adenine dinucleotide | cytosol | 1.1.1.35 | WP_049725536.1 or WP_049725855.1 | -
3-hydroxyacyl-CoA dehydrogenase (3-oxooctanoyl-CoA) | (S)-3-Hydroxyoctanoyl-CoA + Nicotinamide adenine dinucleotide → 3-Oxooctanoyl-CoA + H+ + Nicotinamide adenine dinucleotide - reduced | cytosol | 1.1.1.35 | WP_049724436.1 or WP_049725536.1 or WP_049726124.1 | -
Acetyl-CoA C-acyltransferase (octanoyl-CoA) (r) | Acetyl-CoA + Octanoyl-CoA (n-C8:0CoA) ⇌ 3-Oxodecanoyl-CoA + Coenzyme A | cytosol | 2.3.1.9 | WP_049725535.1 or WP_049725856.1 | -
3-hydroxyacyl-CoA dehydrogenase (3-oxodecanoyl-CoA) | 3-Oxodecanoyl-CoA + H+ + Nicotinamide adenine dinucleotide - reduced ⇌ (S)-3-Hydroxydecanoyl-CoA + Nicotinamide adenine dinucleotide | cytosol | 1.1.1.35 | WP_049725536.1 or WP_049725855.1 | -
3-hydroxyacyl-CoA dehydratase (3-hydroxydecanoyl-CoA) | (S)-3-Hydroxydecanoyl-CoA ⇌ Trans-Dec-2-enoyl-CoA + H2O | cytosol | 4.2.1.74 | WP_049725536.1 or WP_049725945.1 or WP_049726925.1 | -
Acyl-CoA dehydrogenase (decanoyl-CoA) | Decanoyl-CoA (n-C10:0CoA) + Flavin adenine dinucleotide oxidized ⇌ Trans-Dec-2-enoyl-CoA + Flavin adenine dinucleotide reduced | cytosol | 1.3.99.3 | WP_049725363.1 or WP_049725699.1 or WP_049726420.1 or WP_049726759.1 or WP_049727046.1 | -
3-hydroxyacyl-CoA dehydrogenase (3-oxodecanoyl-CoA) | (S)-3-Hydroxydecanoyl-CoA + Nicotinamide adenine dinucleotide → 3-Oxodecanoyl-CoA + H+ + Nicotinamide adenine dinucleotide - reduced | cytosol | 1.1.1.35 | WP_049724436.1 or WP_049725536.1 or WP_049726124.1 | -
Acetyl-CoA C-acyltransferase (dodecanoyl-CoA) (r) | Acetyl-CoA + Dodecanoyl-CoA (n-C12:0CoA) ⇌ 3-Oxotetradecanoyl-CoA + Coenzyme A | cytosol | 2.3.1.9 | WP_049725535.1 or WP_049725856.1 | -
3-hydroxyacyl-CoA dehydrogenase (3-oxotetradecanoyl-CoA) | 3-Oxotetradecanoyl-CoA + H+ + Nicotinamide adenine dinucleotide - reduced ⇌ (S)-3-Hydroxytetradecanoyl-CoA + Nicotinamide adenine dinucleotide | cytosol | 1.1.1.35 | WP_049725536.1 or WP_049725855.1 | -
3-hydroxyacyl-CoA dehydrogenase (3-oxotetradecanoyl-CoA) | (S)-3-Hydroxytetradecanoyl-CoA + Nicotinamide adenine dinucleotide → 3-Oxotetradecanoyl-CoA + H+ + Nicotinamide adenine dinucleotide - reduced | cytosol | 1.1.1.35 | WP_049724436.1 or WP_049725536.1 or WP_049726124.1 | -
Acetyl-CoA C-acyltransferase (tetradecanoyl-CoA) (r) | Acetyl-CoA + Tetradecanoyl-CoA (n-C14:0CoA) ⇌ 3-Oxohexadecanoyl-CoA + Coenzyme A | cytosol | 2.3.1.9 | WP_049725535.1 or WP_049725856.1 | -
3-hydroxyacyl-CoA dehydrogenase (3-oxohexadecanoyl-CoA) | 3-Oxohexadecanoyl-CoA + H+ + Nicotinamide adenine dinucleotide - reduced ⇌ (S)-3-Hydroxyhexadecanoyl-CoA + Nicotinamide adenine dinucleotide | cytosol | 1.1.1.35 | WP_049725536.1 or WP_049725855.1 | -
3-hydroxyacyl-CoA dehydrogenase (3-oxohexadecanoyl-CoA) | (S)-3-Hydroxyhexadecanoyl-CoA + Nicotinamide adenine dinucleotide → 3-Oxohexadecanoyl-CoA + H+ + Nicotinamide adenine dinucleotide - reduced | cytosol | 1.1.1.35 | WP_049724436.1 or WP_049725536.1 or WP_049726124.1 | -
Acetyl-CoA acyltransferase (hexadecanoyl-CoA), (r) | 3-Oxooctadecanoyl-CoA + Coenzyme A ⇌ Acetyl-CoA + Palmitoyl-CoA (n-C16:0CoA) | cytosol | - | WP_049725535.1 | -
Acetyl-CoA carboxylase | Acetyl-CoA + ATP + Bicarbonate → ADP + H+ + Malonyl-CoA + Phosphate | cytosol | 6.4.1.2 | WP_049724432.1 and WP_049724433.1 and WP_049725667.1 and WP_049725972.1 | -
Malonyl-CoA-ACP transacylase | Acyl carrier protein + Malonyl-CoA ⇌ Coenzyme A + Malonyl-[acyl-carrier protein] | cytosol | 2.3.1.86 | WP_049725542.1 or (WP_049725542.1 and WP_049725544.1) | -
Fatty acid biosynthesis (n-C12:0) | Acetoacetyl-ACP + 14 H+ + 4 Malonyl-[acyl-carrier protein] + 10 Nicotinamide adenine dinucleotide phosphate - reduced → 4 Acyl carrier protein + 4 CO2 + Dodecanoyl-ACP (n-C12:0ACP) + 5 H2O + 10 Nicotinamide adenine dinucleotide phosphate | cytosol | - | WP_049724493.1 and WP_049725266.1 and WP_049725543.1 and WP_049725545.1 | -
Acetyl-CoA ACP transacylase | Acyl carrier protein + Acetyl-CoA ⇌ Acetyl-ACP + Coenzyme A | cytosol | 2.3.1.86 | WP_049725541.1 or WP_049725545.1 or WP_049726307.1 or WP_049726844.1 or (WP_049725541.1 and WP_049725544.1) | -
Beta-ketoacyl-ACP synthase | Acetyl-ACP + H+ + Malonyl-[acyl-carrier protein] → Acyl carrier protein + Acetoacetyl-ACP + CO2 | cytosol | 2.3.1.86 | WP_049725545.1 or WP_049726307.1 or WP_049726844.1 | -
Fatty acid biosynthesis (n-C14:0) | Acetoacetyl-ACP + 17 H+ + 5 Malonyl-[acyl-carrier protein] + 12 Nicotinamide adenine dinucleotide phosphate - reduced → 5 Acyl carrier protein + 5 CO2 + 6 H2O + Myristoyl-ACP (n-C14:0ACP) + 12 Nicotinamide adenine dinucleotide phosphate | cytosol | - | WP_049724493.1 and WP_049725266.1 and WP_049725543.1 and WP_049725545.1 | -
Fatty acid biosynthesis (n-C16:0) | Acetoacetyl-ACP + 20 H+ + 6 Malonyl-[acyl-carrier protein] + 14 Nicotinamide adenine dinucleotide phosphate - reduced → 6 Acyl carrier protein + 6 CO2 + 7 H2O + 14 Nicotinamide adenine dinucleotide phosphate + Palmitoyl-ACP (n-C16:0ACP) | cytosol | - | WP_049724493.1 and WP_049725266.1 and WP_049725543.1 and WP_049725545.1 | -
3-hydroxy-myristoyl-ACP synthesis | Dodecanoyl-ACP (n-C12:0ACP) + 2 H+ + Malonyl-[acyl-carrier protein] + Nicotinamide adenine dinucleotide phosphate - reduced → (R)-3-Hydroxytetradecanoyl-[acyl-carrier protein] + Acyl carrier protein + CO2 + Nicotinamide adenine dinucleotide phosphate | cytosol | - | WP_049725543.1 and WP_049725545.1 | -
Beta-ketoacyl-ACP synthase (2) | Acetyl-CoA + H+ + Malonyl-[acyl-carrier protein] → Acetoacetyl-ACP + CO2 + Coenzyme A | cytosol | 2.3.1.180 | WP_049725541.1 or WP_049725545.1 or WP_049726307.1 or WP_049726844.1 | -
Malonyl-ACP decarboxylase | H+ + Malonyl-[acyl-carrier protein] → Acetyl-ACP + CO2 | cytosol | 4.1.1.87 | WP_049725545.1 or WP_049726307.1 or WP_049726844.1 | -
Acetyl-CoA C-acyltransferase (decanoyl-CoA) (r) | 3-Oxododecanoyl-CoA + Coenzyme A → Acetyl-CoA + Decanoyl-CoA (n-C10:0CoA) | cytosol | 2.3.1.9 | WP_049725535.1 or WP_049725856.1 | -
3-hydroxyacyl-CoA dehydrogenase (3-oxododecanoyl-CoA) | 3-Oxododecanoyl-CoA + H+ + Nicotinamide adenine dinucleotide - reduced ⇌ (S)-3-Hydroxydodecanoyl-CoA + Nicotinamide adenine dinucleotide | cytosol | 1.1.1.35 | WP_049725536.1 or WP_049725855.1 | -
3-hydroxyacyl-CoA dehydrogenase (3-oxododecanoyl-CoA) | (S)-3-Hydroxydodecanoyl-CoA + Nicotinamide adenine dinucleotide → 3-Oxododecanoyl-CoA + H+ + Nicotinamide adenine dinucleotide - reduced | cytosol | 1.1.1.35 | WP_049724436.1 or WP_049725536.1 or WP_049726124.1 | -
3-hydroxyacyl-CoA dehydrogenase (3-oxooctadecanoyl-CoA), peroxisomal | 3-Oxooctadecanoyl-CoA + H+ + Nicotinamide adenine dinucleotide - reduced ⇌ (S)-3-Hydroxyoctadecanoyl-CoA + Nicotinamide adenine dinucleotide | cytosol | 1.1.1.35 | WP_049725536.1 | -
3-hydroxyacyl-CoA dehydrogenase (3-oxooctadecanoyl-CoA) | (S)-3-Hydroxyoctadecanoyl-CoA + Nicotinamide adenine dinucleotide → 3-Oxooctadecanoyl-CoA + H+ + Nicotinamide adenine dinucleotide - reduced | cytosol | 1.1.1.35 | WP_049724436.1 or WP_049725536.1 | -

Genes: WP_049725535.1, WP_049725856.1, WP_049724432.1, WP_049724433.1, WP_049725667.1, WP_049725972.1, WP_049725363.1, WP_049725699.1, WP_049726420.1, WP_049726759.1, WP_049727046.1, WP_049725541.1, WP_049725545.1, WP_049726307.1, WP_049726844.1, WP_049725544.1, WP_049724493.1, WP_049725266.1, WP_049725543.1, WP_049724436.1, WP_049725536.1, WP_049725945.1, WP_049726925.1, WP_049726124.1, WP_049725855.1, WP_049726121.1, WP_049725542.1

Subsystem: Membrane Lipid Metabolism